Coenzyme A biosynthesis in Marisediminitalea aggregata

Class: Cofactor biosynthesis. Proteins placed by automatic annotation (unreviewed entries).

Sub-pathway: CoA from (R)-pantothenate
Step 1 of 5: pantothenate kinase (EC 2.7.1.33). Genes: coaX (SAMN05216361_3482, A0A1M5P6A4)
  (R)-pantothenate + ATP = (R)-4'-phosphopantothenate + ADP + H(+) [RHEA:16373]
Step 3 of 5: phosphopantothenoylcysteine decarboxylase (EC 4.1.1.36); phosphopantothenate--cysteine ligase (CTP) (EC 6.3.2.5). Genes: coaBC (SAMN05216361_3045, A0A1M5N1T1)
  N-[(R)-4-phosphopantothenoyl]-L-cysteine + H(+) = (R)-4'-phosphopantetheine + CO2 [RHEA:16793]
  (R)-4'-phosphopantothenate + L-cysteine + CTP = N-[(R)-4-phosphopantothenoyl]-L-cysteine + CMP + diphosphate + H(+) [RHEA:19397]
Step 4 of 5: pantetheine-phosphate adenylyltransferase (EC 2.7.7.3). Genes: coaD (SAMN05216361_3055, A0A1M5N2P9)
  (R)-4'-phosphopantetheine + ATP + H(+) = 3'-dephospho-CoA + diphosphate [RHEA:19801]
Step 5 of 5: dephospho-CoA kinase (EC 2.7.1.24). Genes: coaE (SAMN05216361_1346, A0A1M5H7R9)
  3'-dephospho-CoA + ATP = ADP + CoA + H(+) [RHEA:18245]
